Protoheme biosynthesis in Penicillium polonicum

Class: Porphyrin-containing compound metabolism. Proteins placed by automatic annotation (unreviewed entries).

Sub-pathway: protoheme from protoporphyrin-IX
Step 1 of 1: protoporphyrin ferrochelatase (EC 4.98.1.1). Genes: PENPOL_c005G01852 (A0A1V6NNA0)
  heme b + 2 H(+) = protoporphyrin IX + Fe(2+) [RHEA:22584]
